# Fatty acid biosynthesis - Plautia stali symbiont
KEGG pathway psts00061
Organism: Plautia stali symbiont (Prokaryotes > Bacteria > Enterobacteria > unclassified Enterobacteriaceae)
The steps and any description are KEGG's general ones. This genome's genes are matched to them by orthology.
Only part of this genome's gene assignments is listed here.
Class: Metabolism > Lipid metabolism

Fatty acid biosynthesis, elongation (module M00083, complete in this genome):
(1) Acetyl-[acyl-carrier protein] + Malonyl-[acyl-carrier protein] => Acetoacetyl-[acp]. Acetyl-[acyl-carrier protein] + Malonyl-[acyl-carrier protein] <=> Acetoacetyl-[acp] + CO2 + Acyl-carrier protein (R04355, EC 2.3.1.179, 2.3.1.41). Catalysed by 3-oxoacyl-[acyl-carrier-protein] synthase I: E05_22800; 3-oxoacyl-[acyl-carrier-protein] synthase II: fabF (E05_36770), fabF3 (E05_37400).
(2) Acetoacetyl-[acp] <=> (3R)-3-Hydroxybutanoyl-[acyl-carrier protein]. (3R)-3-Hydroxybutanoyl-[acyl-carrier protein] + NADP+ <=> Acetoacetyl-[acp] + NADPH + H+ (R04533, EC 1.1.1.100). Catalysed by 3-oxoacyl-[acyl-carrier protein] reductase: E05_19060.
(3) (3R)-3-Hydroxybutanoyl-[acyl-carrier protein] <=> But-2-enoyl-[acyl-carrier protein]. (3R)-3-Hydroxybutanoyl-[acyl-carrier protein] <=> But-2-enoyl-[acyl-carrier protein] + H2O (R04428, EC 4.2.1.59). Catalysed by 3-hydroxyacyl-[acyl-carrier protein] dehydratase / trans-2-decenoyl-[acyl-carrier protein] isomerase: E05_11100; 3-hydroxyacyl-[acyl-carrier-protein] dehydratase: E05_03100.
(4) But-2-enoyl-[acyl-carrier protein] <=> Butyryl-[acp]. Butyryl-[acp] + NAD+ <=> But-2-enoyl-[acyl-carrier protein] + NADH + H+ (R04429, EC 1.3.1.9). Catalysed by enoyl-[acyl-carrier protein] reductase I: E05_16460. Alternatively: Butyryl-[acp] + NADP+ <=> But-2-enoyl-[acyl-carrier protein] + NADPH + H+ (R04430, EC 1.3.1.10). Catalysed by enoyl-[acyl-carrier protein] reductase I: E05_16460.
(5) Butyryl-[acp] + Malonyl-[acyl-carrier protein] => 3-Oxohexanoyl-[acp]. Butyryl-[acp] + Malonyl-[acyl-carrier protein] <=> 3-Oxohexanoyl-[acp] + CO2 + Acyl-carrier protein (R04952, EC 2.3.1.179, 2.3.1.41). Catalysed by 3-oxoacyl-[acyl-carrier-protein] synthase I: E05_22800; 3-oxoacyl-[acyl-carrier-protein] synthase II: fabF, fabF3.
(6) 3-Oxohexanoyl-[acp] <=> (3R)-3-Hydroxyhexanoyl-[acyl-carrier protein]. (3R)-3-Hydroxyhexanoyl-[acyl-carrier protein] + NADP+ <=> 3-Oxohexanoyl-[acp] + NADPH + H+ (R04953, EC 1.1.1.100). Catalysed by 3-oxoacyl-[acyl-carrier protein] reductase: E05_19060.
(7) (3R)-3-Hydroxyhexanoyl-[acyl-carrier protein] <=> trans-Hex-2-enoyl-[acp]. (3R)-3-Hydroxyhexanoyl-[acyl-carrier protein] <=> trans-Hex-2-enoyl-[acp] + H2O (R04954, EC 4.2.1.59). Catalysed by 3-hydroxyacyl-[acyl-carrier protein] dehydratase / trans-2-decenoyl-[acyl-carrier protein] isomerase: E05_11100; 3-hydroxyacyl-[acyl-carrier-protein] dehydratase: E05_03100.
(8) trans-Hex-2-enoyl-[acp] <=> Hexanoyl-[acp]. Hexanoyl-[acp] + NAD+ <=> trans-Hex-2-enoyl-[acp] + NADH + H+ (R04955, EC 1.3.1.9). Catalysed by enoyl-[acyl-carrier protein] reductase I: E05_16460. Alternatively: Hexanoyl-[acp] + NADP+ <=> trans-Hex-2-enoyl-[acp] + NADPH + H+ (R04956, EC 1.3.1.10). Catalysed by enoyl-[acyl-carrier protein] reductase I: E05_16460.
(9) Hexanoyl-[acp] + Malonyl-[acyl-carrier protein] => 3-Oxooctanoyl-[acp]. Hexanoyl-[acp] + Malonyl-[acyl-carrier protein] <=> 3-Oxooctanoyl-[acp] + CO2 + Acyl-carrier protein (R04957, EC 2.3.1.179, 2.3.1.41). Catalysed by 3-oxoacyl-[acyl-carrier-protein] synthase I: E05_22800; 3-oxoacyl-[acyl-carrier-protein] synthase II: fabF, fabF3.
(10) 3-Oxooctanoyl-[acp] <=> (3R)-3-Hydroxyoctanoyl-[acyl-carrier protein]. (3R)-3-Hydroxyoctanoyl-[acyl-carrier protein] + NADP+ <=> 3-Oxooctanoyl-[acp] + NADPH + H+ (R04536, EC 1.1.1.100). Catalysed by 3-oxoacyl-[acyl-carrier protein] reductase: E05_19060.
(11) (3R)-3-Hydroxyoctanoyl-[acyl-carrier protein] <=> trans-Oct-2-enoyl-[acp]. (3R)-3-Hydroxyoctanoyl-[acyl-carrier protein] <=> trans-Oct-2-enoyl-[acp] + H2O (R04537, EC 4.2.1.59). Catalysed by 3-hydroxyacyl-[acyl-carrier protein] dehydratase / trans-2-decenoyl-[acyl-carrier protein] isomerase: E05_11100; 3-hydroxyacyl-[acyl-carrier-protein] dehydratase: E05_03100.
(12) trans-Oct-2-enoyl-[acp] <=> Octanoyl-[acp]. Octanoyl-[acp] + NAD+ <=> trans-Oct-2-enoyl-[acp] + NADH + H+ (R04958, EC 1.3.1.9). Catalysed by enoyl-[acyl-carrier protein] reductase I: E05_16460. Alternatively: Octanoyl-[acp] + NADP+ <=> trans-Oct-2-enoyl-[acp] + NADPH + H+ (R04959, EC 1.3.1.10). Catalysed by enoyl-[acyl-carrier protein] reductase I: E05_16460.
(13) Octanoyl-[acp] + Malonyl-[acyl-carrier protein] => 3-Oxodecanoyl-[acp]. Octanoyl-[acp] + Malonyl-[acyl-carrier protein] <=> 3-Oxodecanoyl-[acp] + CO2 + Acyl-carrier protein (R04960, EC 2.3.1.179, 2.3.1.41). Catalysed by 3-oxoacyl-[acyl-carrier-protein] synthase I: E05_22800; 3-oxoacyl-[acyl-carrier-protein] synthase II: fabF, fabF3.
(14) 3-Oxodecanoyl-[acp] <=> (3R)-3-Hydroxydecanoyl-[acyl-carrier protein]. (3R)-3-Hydroxydecanoyl-[acyl-carrier protein] + NADP+ <=> 3-Oxodecanoyl-[acp] + NADPH (R04534, EC 1.1.1.100). Catalysed by 3-oxoacyl-[acyl-carrier protein] reductase: E05_19060.
(15) (3R)-3-Hydroxydecanoyl-[acyl-carrier protein] <=> trans-Dec-2-enoyl-[acp]. (3R)-3-Hydroxydecanoyl-[acyl-carrier protein] <=> trans-Dec-2-enoyl-[acp] + H2O (R04535, EC 4.2.1.59). Catalysed by 3-hydroxyacyl-[acyl-carrier protein] dehydratase / trans-2-decenoyl-[acyl-carrier protein] isomerase: E05_11100; 3-hydroxyacyl-[acyl-carrier-protein] dehydratase: E05_03100.
(16) trans-Dec-2-enoyl-[acp] <=> Decanoyl-[acp]. Decanoyl-[acp] + NAD+ <=> trans-Dec-2-enoyl-[acp] + NADH + H+ (R04961, EC 1.3.1.9). Catalysed by enoyl-[acyl-carrier protein] reductase I: E05_16460. Alternatively: Decanoyl-[acp] + NADP+ <=> trans-Dec-2-enoyl-[acp] + NADPH + H+ (R04962, EC 1.3.1.10). Catalysed by enoyl-[acyl-carrier protein] reductase I: E05_16460.
(17) Decanoyl-[acp] + Malonyl-[acyl-carrier protein] => 3-Oxododecanoyl-[acp]. Decanoyl-[acp] + Malonyl-[acyl-carrier protein] <=> 3-Oxododecanoyl-[acp] + CO2 + Acyl-carrier protein (R04963, EC 2.3.1.179, 2.3.1.41). Catalysed by 3-oxoacyl-[acyl-carrier-protein] synthase I: E05_22800; 3-oxoacyl-[acyl-carrier-protein] synthase II: fabF, fabF3.
(18) 3-Oxododecanoyl-[acp] <=> (3R)-3-Hydroxydodecanoyl-[acyl-carrier protein]. (3R)-3-Hydroxydodecanoyl-[acyl-carrier protein] + NADP+ <=> 3-Oxododecanoyl-[acp] + NADPH + H+ (R04964, EC 1.1.1.100). Catalysed by 3-oxoacyl-[acyl-carrier protein] reductase: E05_19060.
(19) (3R)-3-Hydroxydodecanoyl-[acyl-carrier protein] <=> trans-Dodec-2-enoyl-[acp]. (3R)-3-Hydroxydodecanoyl-[acyl-carrier protein] <=> trans-Dodec-2-enoyl-[acp] + H2O (R04965, EC 4.2.1.59). Catalysed by 3-hydroxyacyl-[acyl-carrier protein] dehydratase / trans-2-decenoyl-[acyl-carrier protein] isomerase: E05_11100; 3-hydroxyacyl-[acyl-carrier-protein] dehydratase: E05_03100.
(20) trans-Dodec-2-enoyl-[acp] <=> Dodecanoyl-[acyl-carrier protein]. Dodecanoyl-[acyl-carrier protein] + NAD+ <=> trans-Dodec-2-enoyl-[acp] + NADH + H+ (R04724, EC 1.3.1.9). Catalysed by enoyl-[acyl-carrier protein] reductase I: E05_16460. Alternatively: Dodecanoyl-[acyl-carrier protein] + NADP+ <=> trans-Dodec-2-enoyl-[acp] + NADPH + H+ (R04725, EC 1.3.1.10). Catalysed by enoyl-[acyl-carrier protein] reductase I: E05_16460.
(21) Dodecanoyl-[acyl-carrier protein] + Malonyl-[acyl-carrier protein] => 3-Oxotetradecanoyl-[acp]. Dodecanoyl-[acyl-carrier protein] + Malonyl-[acyl-carrier protein] <=> 3-Oxotetradecanoyl-[acp] + CO2 + Acyl-carrier protein (R04726, EC 2.3.1.179, 2.3.1.41). Catalysed by 3-oxoacyl-[acyl-carrier-protein] synthase I: E05_22800; 3-oxoacyl-[acyl-carrier-protein] synthase II: fabF, fabF3.
(22) 3-Oxotetradecanoyl-[acp] <=> (3R)-3-Hydroxytetradecanoyl-[acyl-carrier protein]. (3R)-3-Hydroxytetradecanoyl-[acyl-carrier protein] + NADP+ <=> 3-Oxotetradecanoyl-[acp] + NADPH + H+ (R04566, EC 1.1.1.100). Catalysed by 3-oxoacyl-[acyl-carrier protein] reductase: E05_19060.
(23) (3R)-3-Hydroxytetradecanoyl-[acyl-carrier protein] <=> trans-Tetradec-2-enoyl-[acp]. (3R)-3-Hydroxytetradecanoyl-[acyl-carrier protein] <=> trans-Tetradec-2-enoyl-[acp] + H2O (R04568, EC 4.2.1.59). Catalysed by 3-hydroxyacyl-[acyl-carrier protein] dehydratase / trans-2-decenoyl-[acyl-carrier protein] isomerase: E05_11100; 3-hydroxyacyl-[acyl-carrier-protein] dehydratase: E05_03100.
(24) trans-Tetradec-2-enoyl-[acp] <=> Tetradecanoyl-[acp]. Tetradecanoyl-[acp] + NAD+ <=> trans-Tetradec-2-enoyl-[acp] + NADH + H+ (R04966, EC 1.3.1.9). Catalysed by enoyl-[acyl-carrier protein] reductase I: E05_16460. Alternatively: Tetradecanoyl-[acp] + NADP+ <=> trans-Tetradec-2-enoyl-[acp] + NADPH + H+ (R04967, EC 1.3.1.10). Catalysed by enoyl-[acyl-carrier protein] reductase I: E05_16460.
(25) Tetradecanoyl-[acp] + Malonyl-[acyl-carrier protein] => 3-Oxohexadecanoyl-[acp]. Tetradecanoyl-[acp] + Malonyl-[acyl-carrier protein] <=> 3-Oxohexadecanoyl-[acp] + CO2 + Acyl-carrier protein (R04968, EC 2.3.1.179, 2.3.1.41). Catalysed by 3-oxoacyl-[acyl-carrier-protein] synthase I: E05_22800; 3-oxoacyl-[acyl-carrier-protein] synthase II: fabF, fabF3.
(26) 3-Oxohexadecanoyl-[acp] <=> (3R)-3-Hydroxypalmitoyl-[acyl-carrier protein]. (3R)-3-Hydroxypalmitoyl-[acyl-carrier protein] + NADP+ <=> 3-Oxohexadecanoyl-[acp] + NADPH + H+ (R04543, EC 1.1.1.100). Catalysed by 3-oxoacyl-[acyl-carrier protein] reductase: E05_19060.
(27) (3R)-3-Hydroxypalmitoyl-[acyl-carrier protein] <=> trans-Hexadec-2-enoyl-[acp]. (3R)-3-Hydroxypalmitoyl-[acyl-carrier protein] <=> trans-Hexadec-2-enoyl-[acp] + H2O (R04544, EC 4.2.1.59). Catalysed by 3-hydroxyacyl-[acyl-carrier protein] dehydratase / trans-2-decenoyl-[acyl-carrier protein] isomerase: E05_11100; 3-hydroxyacyl-[acyl-carrier-protein] dehydratase: E05_03100.
(28) trans-Hexadec-2-enoyl-[acp] <=> Hexadecanoyl-[acp]. Hexadecanoyl-[acp] + NAD+ <=> trans-Hexadec-2-enoyl-[acp] + NADH + H+ (R04969, EC 1.3.1.9). Catalysed by enoyl-[acyl-carrier protein] reductase I: E05_16460. Alternatively: Hexadecanoyl-[acp] + NADP+ <=> trans-Hexadec-2-enoyl-[acp] + NADPH + H+ (R04970, EC 1.3.1.10). Catalysed by enoyl-[acyl-carrier protein] reductase I: E05_16460.

Fatty acid biosynthesis, initiation (module M00082, complete in this genome):
(1) Acetyl-CoA <=> Malonyl-CoA. ATP + Acetyl-CoA + HCO3- <=> ADP + Orthophosphate + Malonyl-CoA (R00742, EC 6.4.1.2). Catalysed by acetyl-CoA carboxylase, biotin carboxylase subunit: accC (E05_29360); acetyl-CoA carboxylase carboxyl transferase subunit alpha: E05_03150; acetyl-CoA carboxylase carboxyl transferase subunit beta: E05_22950; acetyl-CoA carboxylase biotin carboxyl carrier protein: E05_29370.
(2) Malonyl-CoA => Malonyl-[acyl-carrier protein]. Malonyl-CoA + Acyl-carrier protein <=> CoA + Malonyl-[acyl-carrier protein] (R01626, EC 2.3.1.39). Catalysed by [acyl-carrier-protein] S-malonyltransferase: E05_36790.
(3) From the substrate of step 1: Acetyl-CoA => Acetyl-[acyl-carrier protein]. Reaction R01624.
(4) Acetyl-[acyl-carrier protein] + Malonyl-[acyl-carrier protein] => Acetoacetyl-[acp]. Reaction R04355 (E05_22800, fabF, fabF3), as in step 1 of module M00083.
* Alternative to steps 3-4: Acetyl-CoA + Malonyl-[acyl-carrier protein] => Acetoacetyl-[acp]. Acetyl-CoA + Malonyl-[acyl-carrier protein] <=> Acetoacetyl-[acp] + CoA + CO2 (R10707, EC 2.3.1.180). Catalysed by 3-oxoacyl-[acyl-carrier-protein] synthase III: E05_36800.

Further reactions:
* Hexadecanoic acid => Palmitoyl-CoA. ATP + Hexadecanoic acid + CoA <=> AMP + Palmitoyl-CoA + Diphosphate (R01280, EC 6.2.1.3). Catalysed by long-chain-fatty-acid---CoA ligase: E05_15430.
* Acyl-[acyl-carrier protein] + Malonyl-[acyl-carrier protein] => 3-Oxoacyl-[acyl-carrier protein]. Acyl-[acyl-carrier protein] + Malonyl-[acyl-carrier protein] <=> 3-Oxoacyl-[acyl-carrier protein] + CO2 + Acyl-carrier protein (R02768, EC 2.3.1.179, 2.3.1.41). Catalysed by 3-oxoacyl-[acyl-carrier-protein] synthase I: E05_22800; 3-oxoacyl-[acyl-carrier-protein] synthase II: fabF, fabF3.
* 3-Oxoacyl-[acyl-carrier protein] <=> (3R)-3-Hydroxyacyl-[acyl-carrier protein]. (3R)-3-Hydroxyacyl-[acyl-carrier protein] + NADP+ <=> 3-Oxoacyl-[acyl-carrier protein] + NADPH + H+ (R02767, EC 1.1.1.100). Catalysed by 3-oxoacyl-[acyl-carrier protein] reductase: E05_19060.
* (3R)-3-Hydroxyacyl-[acyl-carrier protein] <=> trans-2,3-Dehydroacyl-[acyl-carrier protein]. (3R)-3-Hydroxyacyl-[acyl-carrier protein] <=> trans-2,3-Dehydroacyl-[acyl-carrier protein] + H2O (R10208, EC 4.2.1.59). Catalysed by 3-hydroxyacyl-[acyl-carrier protein] dehydratase / trans-2-decenoyl-[acyl-carrier protein] isomerase: E05_11100; 3-hydroxyacyl-[acyl-carrier-protein] dehydratase: E05_03100.
* trans-2,3-Dehydroacyl-[acyl-carrier protein] <=> Acyl-[acyl-carrier protein]. Acyl-[acyl-carrier protein] + NAD+ <=> trans-2,3-Dehydroacyl-[acyl-carrier protein] + NADH + H+ (R01403, EC 1.3.1.9). Catalysed by enoyl-[acyl-carrier protein] reductase I: E05_16460.
* trans-2,3-Dehydroacyl-[acyl-carrier protein] <=> Acyl-[acyl-carrier protein]. Acyl-[acyl-carrier protein] + NADP+ <=> trans-2,3-Dehydroacyl-[acyl-carrier protein] + NADPH + H+ (R01404, EC 1.3.1.10). Catalysed by enoyl-[acyl-carrier protein] reductase I: E05_16460.
* Hexadecanoyl-[acp] + Malonyl-[acyl-carrier protein] => 3-Oxostearoyl-[acp]. Hexadecanoyl-[acp] + Malonyl-[acyl-carrier protein] <=> 3-Oxostearoyl-[acp] + Acyl-carrier protein + CO2 (R07762, EC 2.3.1.179, 2.3.1.41). Catalysed by 3-oxoacyl-[acyl-carrier-protein] synthase I: E05_22800; 3-oxoacyl-[acyl-carrier-protein] synthase II: fabF, fabF3.
* 3-Oxostearoyl-[acp] <=> (3R)-3-Hydroxyoctadecanoyl-[acyl-carrier protein]. 3-Oxostearoyl-[acp] + NADPH + H+ <=> (3R)-3-Hydroxyoctadecanoyl-[acyl-carrier protein] + NADP+ (R07763, EC 1.1.1.100). Catalysed by 3-oxoacyl-[acyl-carrier protein] reductase: E05_19060.
* (3R)-3-Hydroxyoctadecanoyl-[acyl-carrier protein] <=> (2E)-Octadecenoyl-[acp]. (3R)-3-Hydroxyoctadecanoyl-[acyl-carrier protein] <=> (2E)-Octadecenoyl-[acp] + H2O (R07764, EC 2.3.1.-, 4.2.1.-). Catalysed by 3-hydroxyacyl-[acyl-carrier-protein] dehydratase: E05_03100.
* (2E)-Octadecenoyl-[acp] <=> Octadecanoyl-[acyl-carrier protein]. (2E)-Octadecenoyl-[acp] + NADH + H+ <=> Octadecanoyl-[acyl-carrier protein] + NAD+ (R07765, EC 1.3.1.9). Catalysed by enoyl-[acyl-carrier protein] reductase I: E05_16460.
* trans-Dec-2-enoyl-[acp] <=> cis-Dec-3-enoyl-[acp] (R07639, EC 5.3.3.14). Catalysed by 3-hydroxyacyl-[acyl-carrier protein] dehydratase / trans-2-decenoyl-[acyl-carrier protein] isomerase: E05_11100.
* Long-chain fatty acid => Long-chain acyl-CoA. ATP + Long-chain fatty acid + CoA <=> AMP + Diphosphate + Long-chain acyl-CoA (R00390, EC 6.2.1.3). Catalysed by long-chain-fatty-acid---CoA ligase: E05_15430.

Modules complete in this genome:
* beta-Oxidation, acyl-CoA synthesis (M00086)
* Fatty acid biosynthesis, initiation (M00082)
* Fatty acid biosynthesis, elongation (M00083)
